Pyridoxal 5'-phosphate biosynthesis in Cryptococcus amylolentus CBS 6039

Class: Cofactor biosynthesis. Proteins placed by automatic annotation (unreviewed entries).

Member: pyridoxal 5'-phosphate synthase (glutamine hydrolyzing) (EC 4.3.3.6). Genes: L202_06209 (A0A1E3HLG1)
  aldehydo-D-ribose 5-phosphate + D-glyceraldehyde 3-phosphate + L-glutamine = pyridoxal 5'-phosphate + L-glutamate + phosphate + 3 H2O + H(+) [RHEA:31507]
